Valine, leucine and isoleucine biosynthesis - Marvinbryantia formatexigens
KEGG pathway mfor00290
Organism: Marvinbryantia formatexigens (Prokaryotes > Bacteria > Clostridia > Marvinbryantia)
Projected from a reference pathway through KEGG orthologs, so not all of it need apply to this organism.
Class: Metabolism > Amino acid metabolism

Valine/isoleucine biosynthesis, pyruvate => valine / 2-oxobutanoate => isoleucine (module M00019, complete in this genome)
1. Pyruvate => (S)-2-Acetolactate. (S)-2-Acetolactate + CO2 <=> 2 Pyruvate (R00226, EC 2.2.1.6). Catalysed by acetolactate synthase I/II/III large subunit: ilvB (NQ534_01520), ilvB (NQ534_20200); acetolactate synthase I/III small subunit: ilvN (NQ534_01515), ilvN (NQ534_18255).
2. (S)-2-Acetolactate <=> 3-Hydroxy-3-methyl-2-oxobutanoic acid (R05071, EC 1.1.1.86). Catalysed by ketol-acid reductoisomerase: ilvC (NQ534_18260).
3. 3-Hydroxy-3-methyl-2-oxobutanoic acid <=> (R)-2,3-Dihydroxy-3-methylbutanoate. (R)-2,3-Dihydroxy-3-methylbutanoate + NADP+ <=> 3-Hydroxy-3-methyl-2-oxobutanoic acid + NADPH + H+ (R04440, EC 1.1.1.86). Catalysed by ketol-acid reductoisomerase: ilvC.
  Alternative to steps 2-3: (S)-2-Acetolactate => (R)-2,3-Dihydroxy-3-methylbutanoate. (R)-2,3-Dihydroxy-3-methylbutanoate + NADP+ <=> (S)-2-Acetolactate + NADPH + H+ (R04439, EC 1.1.1.86). Catalysed by ketol-acid reductoisomerase: ilvC.
4. (R)-2,3-Dihydroxy-3-methylbutanoate => 3-Methyl-2-oxobutanoic acid. (R)-2,3-Dihydroxy-3-methylbutanoate <=> 3-Methyl-2-oxobutanoic acid + H2O (R04441, EC 4.2.1.9). Catalysed by dihydroxy-acid dehydratase: NQ534_04050, ilvD (NQ534_20205).
5. 3-Methyl-2-oxobutanoic acid => L-Valine. L-Valine + 2-Oxoglutarate <=> 3-Methyl-2-oxobutanoic acid + L-Glutamate (R01214, EC 2.6.1.42). Catalysed by branched-chain amino acid aminotransferase: NQ534_20945.
6. New starting compound: 2-Oxobutanoate => (S)-2-Aceto-2-hydroxybutanoate. Pyruvate + 2-Oxobutanoate <=> (S)-2-Aceto-2-hydroxybutanoate + CO2 (R08648, EC 2.2.1.6). Catalysed by acetolactate synthase I/II/III large subunit: ilvB; acetolactate synthase I/III small subunit: ilvN.
7. (S)-2-Aceto-2-hydroxybutanoate <=> (R)-3-Hydroxy-3-methyl-2-oxopentanoate (R05069, EC 1.1.1.86). Catalysed by ketol-acid reductoisomerase: ilvC.
8. (R)-3-Hydroxy-3-methyl-2-oxopentanoate <=> (R)-2,3-Dihydroxy-3-methylpentanoate. (R)-2,3-Dihydroxy-3-methylpentanoate + NADP+ <=> (R)-3-Hydroxy-3-methyl-2-oxopentanoate + NADPH + H+ (R05068, EC 1.1.1.86). Catalysed by ketol-acid reductoisomerase: ilvC.
9. (R)-2,3-Dihydroxy-3-methylpentanoate => (S)-3-Methyl-2-oxopentanoic acid. (R)-2,3-Dihydroxy-3-methylpentanoate <=> (S)-3-Methyl-2-oxopentanoic acid + H2O (R05070, EC 4.2.1.9). Catalysed by dihydroxy-acid dehydratase: NQ534_04050, ilvD.
10. (S)-3-Methyl-2-oxopentanoic acid => L-Isoleucine. L-Isoleucine + 2-Oxoglutarate <=> (S)-3-Methyl-2-oxopentanoic acid + L-Glutamate (R02199, EC 2.6.1.42). Catalysed by branched-chain amino acid aminotransferase: NQ534_20945.

Leucine biosynthesis, 2-oxoisovalerate => 2-oxoisocaproate (module M00432, complete in this genome)
1. 3-Methyl-2-oxobutanoic acid + Acetyl-CoA => alpha-Isopropylmalate. alpha-Isopropylmalate + CoA <=> Acetyl-CoA + 3-Methyl-2-oxobutanoic acid + H2O (R01213, EC 2.3.3.13). Catalysed by 2-isopropylmalate synthase: NQ534_18295.
2. alpha-Isopropylmalate <=> (2R,3S)-3-Isopropylmalate. alpha-Isopropylmalate <=> 2-Isopropylmaleate + H2O (R03968, EC 4.2.1.33). Catalysed by 3-isopropylmalate/(R)-2-methylmalate dehydratase large subunit: leuC (NQ534_18270); 3-isopropylmalate/(R)-2-methylmalate dehydratase small subunit: leuD (NQ534_18275). Then: (2R,3S)-3-Isopropylmalate <=> 2-Isopropylmaleate + H2O (R04001, EC 4.2.1.33). Catalysed by 3-isopropylmalate/(R)-2-methylmalate dehydratase large subunit: leuC; 3-isopropylmalate/(R)-2-methylmalate dehydratase small subunit: leuD.
3. (2R,3S)-3-Isopropylmalate => 4-Methyl-2-oxopentanoate. (2R,3S)-3-Isopropylmalate + NAD+ <=> (2S)-2-Isopropyl-3-oxosuccinate + NADH + H+ (R04426, EC 1.1.1.85). Catalysed by 3-isopropylmalate dehydrogenase: leuB (NQ534_20210). Then: 4-Methyl-2-oxopentanoate + CO2 <=> (2S)-2-Isopropyl-3-oxosuccinate (R01652). Non-enzymatic.

Isoleucine biosynthesis, pyruvate => 2-oxobutanoate (module M00535, partly present)
1. Pyruvate => (R)-2-Methylmalate. Reaction R07399. No gene is listed for this step.
2. (R)-2-Methylmalate => 2-Methylmaleate. (R)-2-Methylmalate <=> 2-Methylmaleate + H2O (R03896, EC 4.2.1.35). Catalysed by 3-isopropylmalate/(R)-2-methylmalate dehydratase large subunit: leuC; 3-isopropylmalate/(R)-2-methylmalate dehydratase small subunit: leuD.
3. 2-Methylmaleate => D-erythro-3-Methylmalate. 2-Methylmaleate + H2O <=> D-erythro-3-Methylmalate (R03898, EC 4.2.1.35). Catalysed by 3-isopropylmalate/(R)-2-methylmalate dehydratase large subunit: leuC; 3-isopropylmalate/(R)-2-methylmalate dehydratase small subunit: leuD.
4. D-erythro-3-Methylmalate => 2-Oxobutanoate. 2-Oxobutanoate + CO2 + NADH + H+ <=> D-erythro-3-Methylmalate + NAD+ (R00994, EC 1.1.1.85). Catalysed by 3-isopropylmalate dehydrogenase: leuB.

Further reactions
  L-Threonine => 2-Oxobutanoate. L-Threonine <=> 2-Oxobutanoate + Ammonia (R00996, EC 4.3.1.19). Catalysed by threonine dehydratase: ilvA (NQ534_19015).
  3-Methyl-2-oxobutanoic acid <=> L-Valine. L-Valine + Pyruvate <=> 3-Methyl-2-oxobutanoic acid + L-Alanine (R01215, EC 2.6.1.66). Catalysed by alanine-synthesizing transaminase: NQ534_05320.
  L-Leucine <=> 4-Methyl-2-oxopentanoate. L-Leucine + 2-Oxoglutarate <=> 4-Methyl-2-oxopentanoate + L-Glutamate (R01090, EC 2.6.1.42). Catalysed by branched-chain amino acid aminotransferase: NQ534_20945.

Compounds on the reference map, across all species
Pyruvate; Acetyl-CoA; 2-Oxobutanoate; L-Leucine; 3-Methyl-2-oxobutanoic acid; L-Valine; L-Threonine; 4-Methyl-2-oxopentanoate; L-Isoleucine; (S)-3-Methyl-2-oxopentanoic acid; 2-Methylmaleate; alpha-Isopropylmalate; (R)-2-Methylmalate; 2-Isopropylmaleate; 3-Hydroxy-3-methyl-2-oxobutanoic acid; (2S)-2-Isopropyl-3-oxosuccinate; (R)-2,3-Dihydroxy-3-methylbutanoate; (2R,3S)-3-Isopropylmalate; (S)-2-Aceto-2-hydroxybutanoate; (R)-2,3-Dihydroxy-3-methylpentanoate; (S)-2-Acetolactate; D-erythro-3-Methylmalate; (R)-3-Hydroxy-3-methyl-2-oxopentanoate

Modules complete in this genome
  Valine/isoleucine biosynthesis, pyruvate => valine / 2-oxobutanoate => isoleucine (M00019)
  Isoleucine biosynthesis, threonine => 2-oxobutanoate => isoleucine (M00570)
  Leucine biosynthesis, 2-oxoisovalerate => 2-oxoisocaproate (M00432)

Related pathways
  Glycine, serine and threonine metabolism; Valine, leucine and isoleucine degradation; Pyruvate metabolism
